A KEGG organism pathway
Organism: Dactylosporangium roseum (Prokaryotes > Bacteria > Actinomycetota > Dactylosporangium)
Genes are placed on KEGG's reference pathway by orthology. The organism may not use every step.
Only part of this genome's gene assignments is listed here.

Reactions:
- Sulfate <=> Adenylyl sulfate. ATP + Sulfate <=> Diphosphate + Adenylyl sulfate (R00529, EC 2.7.7.4). Catalysed by sulfate adenylyltransferase subunit 1: cysN (Drose_03855); sulfate adenylyltransferase subunit 2: cysD (Drose_03850).
- O-Succinyl-L-homoserine + Hydrogen sulfide => Succinate + L-Homocysteine. O-Succinyl-L-homoserine + Hydrogen sulfide <=> L-Homocysteine + Succinate (R01288, EC 2.5.1.48). Catalysed by cystathionine gamma-synthase: Drose_33360.
- Thiosulfate => Sulfite. Thiosulfate + Cyanide ion <=> Sulfite + Thiocyanate (R01931, EC 2.8.1.1). Catalysed by thiosulfate/3-mercaptopyruvate sulfurtransferase: Drose_00110, Drose_02915, Drose_08755.

Other genes on the map:
- cysT (Drose_21735): sulfate/thiosulfate transport system permease protein [K02046]
- Drose_21740: sulfate ABC transporter substrate-binding protein [K23163]

Name of this pathway: Sulfur metabolism - Dactylosporangium roseum
KEGG pathway dros00920
Class: Metabolism > Energy metabolism
